Protein biosynthesis > translation elongation > eEF2 mRNA-translocation factor activity > regulatory eEF2 diphthamide-modification > diphthamide biosynthesis co-chaperone (DPH4)
Cenchrus purpureus, MapMan bin assignment (PLAZA 5.0)

Identifier: 17.5.2.2.4
Parent bin: Protein biosynthesis > translation elongation > eEF2 mRNA-translocation factor activity > regulatory eEF2 diphthamide-modification

Genes assigned to this bin (4):
- GWHGAORA032037
- GWHGAORA032039
- GWHGAORA044386
- GWHGAORA047875
